Bacteriochlorophyll biosynthesis in Rhodoferax fermentans

Class: Porphyrin-containing compound metabolism. Proteins placed by automatic annotation (unreviewed entries).

Member: magnesium chelatase (EC 6.6.1.1). Genes: RF819_04365 (A0A1T1APU5)
  protoporphyrin IX + Mg(2+) + ATP + H2O = Mg-protoporphyrin IX + ADP + phosphate + 3 H(+) [RHEA:13961]
Other members. Genes: RF819_04545 (A0A1T1APP6), RF819_04540 (A0A1T1APQ5)
